MapMan bin: Vesicle trafficking > Golgi-ER retrograde trafficking > vesicle tethering > COG tethering complex
Species: Ananas comosus
Database: MapMan bin assignment (PLAZA 5.0)
Identifier: 22.2.3.1
Parent bin: Vesicle trafficking > Golgi-ER retrograde trafficking > vesicle tethering
Child terms with annotated genes: Vesicle trafficking > Golgi-ER retrograde trafficking > vesicle tethering > COG tethering complex > component COG1 (1); Vesicle trafficking > Golgi-ER retrograde trafficking > vesicle tethering > COG tethering complex > component COG2 (2); Vesicle trafficking > Golgi-ER retrograde trafficking > vesicle tethering > COG tethering complex > component COG3 (2); Vesicle trafficking > Golgi-ER retrograde trafficking > vesicle tethering > COG tethering complex > component COG4 (2); Vesicle trafficking > Golgi-ER retrograde trafficking > vesicle tethering > COG tethering complex > component COG5 (1); Vesicle trafficking > Golgi-ER retrograde trafficking > vesicle tethering > COG tethering complex > component COG6 (1); Vesicle trafficking > Golgi-ER retrograde trafficking > vesicle tethering > COG tethering complex > component COG7 (1); Vesicle trafficking > Golgi-ER retrograde trafficking > vesicle tethering > COG tethering complex > component COG8 (1)

Vesicle trafficking > Golgi-ER retrograde trafficking > vesicle tethering > COG tethering complex > component COG1 (1):
- Aco017426

Vesicle trafficking > Golgi-ER retrograde trafficking > vesicle tethering > COG tethering complex > component COG2 (2):
- Aco006642
- Aco023423

Vesicle trafficking > Golgi-ER retrograde trafficking > vesicle tethering > COG tethering complex > component COG3 (2):
Aco019469, Aco021069

Vesicle trafficking > Golgi-ER retrograde trafficking > vesicle tethering > COG tethering complex > component COG4 (2):
- Aco020991
- LOC109716417 (conserved oligomeric Golgi complex subunit 4)

Vesicle trafficking > Golgi-ER retrograde trafficking > vesicle tethering > COG tethering complex > component COG5 (1):
- LOC109709005 (conserved oligomeric Golgi complex subunit 5)

Vesicle trafficking > Golgi-ER retrograde trafficking > vesicle tethering > COG tethering complex > component COG6 (1):
- LOC109712737 (conserved oligomeric Golgi complex subunit 6)

Vesicle trafficking > Golgi-ER retrograde trafficking > vesicle tethering > COG tethering complex > component COG7 (1):
- Aco017519

Vesicle trafficking > Golgi-ER retrograde trafficking > vesicle tethering > COG tethering complex > component COG8 (1):
Aco005889
